One subsystem of Model Exported from COBRA Toolbox (emilpaulitz/PCM), a genome-scale metabolic model of Adiantum capillus-veneris: 13 reactions.

reaction | equation | compartment | EC | gene rule | PMID
PigmentPool (biomass) | 0.1305 beta-Carotene + [PR010401] Chlorophyll_a + 0.3212 [PR010401] Chlorophyll_b + 0.0112 Zeaxanthin + 0.0112 Antheraxanthin + 0.1497 Lutein + 0.0596 neoxanthin + 0.0112 Violaxanthin -> Pigments | chloroplast | - | - | -
BiomassRxn (biomass) | 5 H2O, water + 10 Adenosine 5-triphosphate + Nicotinamide adenine dinucleotide + 6 Nicotinamide adenine dinucleotide phosphate - reduced + 2.5 O2, oxygen + Glucose + 5 H+, proton + Pigments + Proteins + Lipid + Starch, X+5 glucose units + Secondary metabolites and precursors prod. in chloroplast -> 5 Nicotinamide adenine dinucleotide phosphate + 10 Adenosine 5-diphosphate + 10 Orthophosphate | chloroplast | - | - | -
ProteinPool (biomass) | 0.252 L-Glutamyl-tRNA(Glu) + 0.301 L-Alanyl-tRNA + 0.262 L-Arginyl-tRNA(Arg) + 0.073 L-Cysteinyl-tRNA(Cys) + 0.267 Glycyl-tRNA(Gly) + 0.341 L-Seryl-tRNA(Ser) + 0.225 L-Lysyl-tRNA + 0.094 L-Methionyl-tRNA + 0.162 L-Asparaginyl-tRNA(Asn) + 0.194 L-Isoleucyl-tRNA(Ile) + 0.257 L-Valyl-tRNA(Val) + 0.209 L-Aspartyl-tRNA(Asp) + 0.105 L-Tyrosyl-tRNA(Tyr) + 0.502 L-Tryptophanyl-tRNA(Trp) + 0.122 L-Prolyl-tRNA(Pro) + 0.147 Glutaminyl-tRNA + 0.094 L-Histidyl-tRNA(His) + 0.377 L-Leucyl-tRNA + 0.156 L-Phenylalanyl-tRNA(Phe) + 0.192 L-Threonyl-tRNA(Thr) -> 0.252 tRNA(Glu) + Proteins + 0.301 tRNA(Ala) + 0.262 tRNA(Arg) + 0.073 tRNA(Cys) + 0.267 tRNA(Gly) + 0.341 tRNA(Ser) + 0.225 tRNA(Lys) + 0.094 tRNA(Met) + 0.162 tRNA(Asn) + 0.194 tRNA(Ile) + 0.257 tRNA(Val) + 0.209 tRNA(Asp) + 0.105 tRNA(Tyr) + 0.502 tRNA(Trp) + 0.122 tRNA(Pro) + 0.147 tRNA(Gln) + 0.094 tRNA(His) + 0.377 tRNA(Leu) + 0.156 tRNA(Phe) + 0.192 tRNA(Thr) | chloroplast | - | - | -
Magnesium Exchange | Magnesium_cation [cytosol] <-> Magnesium_cation [chloroplast] | several | - | - | -
Convert general glucose to alpha-glucose | Glucose -> alpha-D-Glucose | chloroplast | - | - | -
Convert general glucose to beta-glucose | Glucose -> beta-D-Glucose | chloroplast | - | - | -
ATP pyrophosphohydrolase | H2O, water + Adenosine 5-triphosphate -> Diphosphate, Pyrophosphate + Adenosine 5-monophosphate + H+, proton | chloroplast | - | - | -
NADPH:NAD+ oxidoreductase | Nicotinamide adenine dinucleotide + Nicotinamide adenine dinucleotide phosphate - reduced <-> Nicotinamide adenine dinucleotide - reduced + Nicotinamide adenine dinucleotide phosphate | chloroplast | - | - | -
precursorPool (biomass) | 0.1 Glutathione [chloroplast] + 0.1 5,6,7,8-Tetrahydrofolate [chloroplast] + 0.1 Geranyl_diphosphate [chloroplast] + 0.1 Geranylgeranyl_diphosphate [chloroplast] + 0.1 Tetrahydropteroyltri-L-glutamate [chloroplast] + 0.1 Plastoquinone-9 [chloroplast] + 0.1 Xanthoxin [cytosol] + 0.1 4-Aminobenzoate; p-ABA [cytosol] + 0.1 trans-Zeatin riboside [cytosol] + 0.1 FMN; Riboflavin-5-phosphate [chloroplast] + 0.1 FAD; Flavin adenine dinucleotide [chloroplast] + 0.1 Riboflavin [cytosol] + 0.1 Phylloquinone [chloroplast] + 0.1 Isoprene [chloroplast] + 0.1 Isochorismate [cytosol] + 0.1 Strigol [cytosol] <-> Secondary metabolites and precursors prod. in chloroplast [chloroplast] | several | - | - | -
Boundary reactions, chloroplast, leaves the system: H+, proton; H2O, water; (2E,4E,6E)-7-Hydroxy-4-methylhepta-2,4,6-trienal; beta-Ionone.

Subsystem: pseudo reaction